# Protein biosynthesis > translation initiation > Pre-Initiation Complex (PIC) module > eIF2 Met-tRNA binding factor activity > eIF2 Met-tRNA binding factor complex

Organism: Solanum lycopersicum
Source: MapMan bin assignment (MapMan store resource 539)

Protein biosynthesis > translation initiation > Pre-Initiation Complex (PIC) module > eIF2 Met-tRNA binding factor activity > eIF2 Met-tRNA binding factor complex > eIF2-alpha component activity (4):
Solyc11g044960, Solyc04g050510, ABCF4, LOC101257451

Protein biosynthesis > translation initiation > Pre-Initiation Complex (PIC) module > eIF2 Met-tRNA binding factor activity > eIF2 Met-tRNA binding factor complex > component eIF2-beta (1):
Solyc06g082580

Protein biosynthesis > translation initiation > Pre-Initiation Complex (PIC) module > eIF2 Met-tRNA binding factor activity > eIF2 Met-tRNA binding factor complex > component eIF2-gamma (3):
LOC101262400 LOC101244374 LOC101256915

Identifier: 17.3.1.2.1
Parent bin: Protein biosynthesis > translation initiation > Pre-Initiation Complex (PIC) module > eIF2 Met-tRNA binding factor activity
Child terms with annotated genes: Protein biosynthesis > translation initiation > Pre-Initiation Complex (PIC) module > eIF2 Met-tRNA binding factor activity > eIF2 Met-tRNA binding factor complex > eIF2-alpha component activity (4); Protein biosynthesis > translation initiation > Pre-Initiation Complex (PIC) module > eIF2 Met-tRNA binding factor activity > eIF2 Met-tRNA binding factor complex > component eIF2-beta (1); Protein biosynthesis > translation initiation > Pre-Initiation Complex (PIC) module > eIF2 Met-tRNA binding factor activity > eIF2 Met-tRNA binding factor complex > component eIF2-gamma (3)
